Quorum sensing - Candidatus Tokpelaia hoelldoblerii
KEGG pathway thd02024
Organism: Candidatus Tokpelaia hoelldoblerii (Prokaryotes > Bacteria > Alphaproteobacteria > Tokpelaia)
Derived from the reference map by orthology, which does not show that the pathway is active here.
Class: Cellular Processes > Cellular community - prokaryotes

Quorum sensing (QS) is a regulatory system that allows bacteria to share information about cell density and adjust gene expression accordingly. All QS bacteria produce and release chemical signal molecules called autoinducers (AIs) that increase in concentration as a function of cell density. The most commonly studied AIs belong to one of the following three categories: acylated homoserine lactones, also referred to as AI-1, used by Gram-negative bacteria; peptide signals, used by Gram-positive bacteria; and AI-2, used by both Gram-negative and Gram-positive bacteria. QS can be divided into at least 4 steps: production of AIs by the bacterial cell; release of AIs, either actively or passively, into the surrounding environment; recognition of AIs by specific receptors; and leading to changes in gene regulation once they exceed a threshold concentration. The processes controlled by QS include virulence, competence, conjugation, antibiotic production, motility, sporulation, and biofilm formation.

## Genes
* hfq (BHV28_09130): RNA-binding protein Hfq [K03666]
* dhs (BHV28_07860): Phospho-2-dehydro-3-deoxyheptonate aldolase [K01626; EC 2.5.1.54]
* BHV28_07930: Periplasmic binding protein [K01999]
* BHV28_15070: Branched-chain amino acid transporter protein [K01997]
* BHV28_15080: Branched-chain amino acid transporter protein [K01998]
* BHV28_15090: ABC transporter [K01995]
* BHV28_12260: Putative extracellular protein [K20276]
* BHV28_08380: Ferric uptake regulator Fur family protein [K09823]
* ribD (BHV28_07720): Riboflavin biosynthesis protein RibD [K11752; EC 3.5.4.26, 1.1.1.193]
* BHV28_06780: Hypothetical protein [K02035]
* yidC (BHV28_11380): Membrane protein insertase YidC [K03217]
* secD (BHV28_09880): Protein-export membrane protein SecD [K12257]
* secE (BHV28_05710): Protein translocase subunit SecE [K03073]
* secG (BHV28_06600): Protein translocase subunit secG [K03075]
* secY (BHV28_05590): Protein translocase subunit SecY [K03076]
* yajC (BHV28_06500): Preprotein translocase subunit YajC [K03210]
* secA (BHV28_15210): Protein translocase subunit SecA [K03070; EC 7.4.2.8]
* ftsY (BHV28_17270): Signal recognition particle receptor FtsY [K03110]
* secB (BHV28_15910): Protein-export protein SecB [K03071]
* ffh (BHV28_16880): Signal recognition particle protein [K03106; EC 3.6.5.4]
